ADP-L-glycero-beta-D-manno-heptose biosynthesis in Rhizobacter terrae

Class: Nucleotide-sugar biosynthesis. Proteins placed by automatic annotation (unreviewed entries).

Sub-pathway: ADP-L-glycero-beta-D-manno-heptose from D-glycero-beta-D-manno-heptose 7-phosphate
Step 4 of 4: ADP-glyceromanno-heptose 6-epimerase (EC 5.1.3.20). Genes: rfaD (DZC73_02495, A0A3N7HXZ5)
  ADP-D-glycero-beta-D-manno-heptose = ADP-L-glycero-beta-D-manno-heptose [RHEA:17577]
